Organism: Mus musculus (translated from human by orthology)

Regulation collected from pathway and interaction resources:
Bmpr1b (Bone morphogenetic protein receptor type-1B) acts on [this gene product] [HPRD, PhosphoPoint; PMID 15761153]
Tgfbr1 (TGF-beta receptor type-1) acts on [this gene product] [HPRD, PhosphoPoint; PMID 15761153]
Signalling regulators without a cited paper, each activates [this gene product]: Tp63 [Wang]

Target: Rab38
Identifier: Q8QZZ8
Protein name: Ras-related protein Rab-38